Organism: Phyllostachys edulis
Source: MapMan bin assignment (PLAZA 5.0)

Component (2):
PH02Gene04708, PH02Gene07165

Component (1):
PH02Gene13980

MapMan bin: Chromatin organisation > DNA methylation > RNA-independent DNA methylation > BRAT1-BRP1 anti-silencing regulator complex
Identifier: 12.5.2.6
Parent bin: Chromatin organisation > DNA methylation > RNA-independent DNA methylation
Child terms with annotated genes: Chromatin organisation > DNA methylation > RNA-independent DNA methylation > BRAT1-BRP1 anti-silencing regulator complex > component BRAT1 (2); Chromatin organisation > DNA methylation > RNA-independent DNA methylation > BRAT1-BRP1 anti-silencing regulator complex > component BRP1 (1)
